Organism: Geotrichum candidum. Proteins placed by automatic annotation (unreviewed entries).

Sub-pathway: (4-hydroxyphenyl)pyruvate from prephenate (NADP(+) route)
Step 1 of 1: prephenate dehydrogenase (NADP(+)) (EC 1.3.1.13). Genes: BN980_GECA01s08183g (A0A0J9X4C0)
  prephenate + NADP(+) = 3-(4-hydroxyphenyl)pyruvate + CO2 + NADPH [RHEA:21640]

Pathway: L-tyrosine biosynthesis (amino-acid biosynthesis) in Geotrichum candidum.
